One subsystem of 1206720.4 (emmamglass/ProbioticsAndWomensHealth), a genome-scale metabolic model of Nocardia aobensis NBRC 100429: 16 reactions and 35 genes.
The model file names no subsystems; reactions are grouped by the subsystem or pathway that their identifiers have in BiGG, VMH, KEGG or MetaCyc, so a group may be only a fragment of its pathway.
The model names genes by KEGG entries, such as stri:C7M71_003025. These are probably homologs, not this organism's own genes.

- trans-4-Carboxymethylenebut-2-en-4-olide + H2O ⇌ Maleylacetate + H+ in the cytosol. 4-carboxymethylenebut-2-en-4-olide lactonohydrolase (EC 3.1.1.45), encoded by stri:C7M71_003025 or dpg:DESPIGER_0862 or sls:SLINC_0524 or nno:NONO_c01900 or cmi:CMM_1520 or nsr:NS506_07712 or kbs:EPA93_10170 or thc:TCCBUS3UF1_17280 or iod:EJO50_03545 or nah:F5544_16745 or nno:NONO_c12770 or actw:F7P10_19820 or llu:AKJ09_01258.
- 4-Carboxymethylenebut-2-en-4-olide + H2O ⇌ H+ + Maleylacetate in the cytosol. 4-Carboxymethylenebut-2-en-4-olide lactonohydrolase (EC 3.1.1.45), encoded by stri:C7M71_003025 or dpg:DESPIGER_0862 or sls:SLINC_0524 or nno:NONO_c01900 or cmi:CMM_1520 or nsr:NS506_07712 or kbs:EPA93_10170 or thc:TCCBUS3UF1_17280 or iod:EJO50_03545 or nah:F5544_16745 or nno:NONO_c12770 or actw:F7P10_19820 or llu:AKJ09_01258.
- 2,5-Dichloro-carboxymethylenebut-2-en-4-olide + H2O → 2,5-Dichloro-4-oxohex-2-enedioate + H+ in the cytosol. 4-carboxymethylenebut-2-en-4-olide lactonohydrolase (EC 3.1.1.45), encoded by stri:C7M71_003025 or dpg:DESPIGER_0862 or sls:SLINC_0524 or nno:NONO_c01900 or cmi:CMM_1520 or nsr:NS506_07712 or kbs:EPA93_10170 or thc:TCCBUS3UF1_17280 or iod:EJO50_03545 or nah:F5544_16745 or nno:NONO_c12770 or actw:F7P10_19820 or llu:AKJ09_01258.
- 2,3,5-Trichlorodienelactone + H2O → 2,3,5-Trichloromaleylacetate + H+ in the cytosol. 2,3,5-trichlorodienelactone lactonohydrolase (EC 3.1.1.45), encoded by stri:C7M71_003025 or dpg:DESPIGER_0862 or sls:SLINC_0524 or nno:NONO_c01900 or cmi:CMM_1520 or nsr:NS506_07712 or kbs:EPA93_10170 or thc:TCCBUS3UF1_17280 or iod:EJO50_03545 or nah:F5544_16745 or nno:NONO_c12770 or actw:F7P10_19820 or llu:AKJ09_01258.
- Protoanemonin + H2O ⇌ cis-Acetylacrylate + H+ in the cytosol. Protoanemonin lactonohydrolase (EC 3.1.1.45), encoded by stri:C7M71_003025 or dpg:DESPIGER_0862 or sls:SLINC_0524 or nno:NONO_c01900 or cmi:CMM_1520 or nsr:NS506_07712 or kbs:EPA93_10170 or thc:TCCBUS3UF1_17280 or iod:EJO50_03545 or nah:F5544_16745 or nno:NONO_c12770 or actw:F7P10_19820 or llu:AKJ09_01258.
- 1,3,4,6-Tetrachloro-1,4-cyclohexadiene + H2O ⇌ H+ + Cl- + 2,4,5-Trichloro-2,5-cyclohexadiene-1-ol in the cytosol. 1,3,4,6-Tetrachloro-1,4-cyclohexadiene chlorohydrolase (EC 3.8.1.5), encoded by osg:BST96_14490 or ddr:Deide_15500 or mye:AB431_04420 or mshg:MSG_03236 or mir:OCQ_03130 or noz:DMB37_00515 or nno:NONO_c72790 or bsol:FSW04_09560.
- 2,4,5-Trichloro-2,5-cyclohexadiene-1-ol + H2O ⇌ Cl- + 2,5-Dichloro-2,5-cyclohexadiene-1,4-diol + H+ in the cytosol. LINB2-RXN (EC 3.8.1.5), encoded by osg:BST96_14490 or ddr:Deide_15500 or mye:AB431_04420 or mshg:MSG_03236 or mir:OCQ_03130 or noz:DMB37_00515 or nno:NONO_c72790 or bsol:FSW04_09560.
- beta-BHC + H2O ⇌ beta-2,3,4,5,6-Pentachlorocyclohexanol + H+ + Cl- in the cytosol. beta-hexachlorocyclohexane halidohydrolase (EC 3.8.1.5), encoded by osg:BST96_14490 or ddr:Deide_15500 or mye:AB431_04420 or mshg:MSG_03236 or mir:OCQ_03130 or noz:DMB37_00515 or nno:NONO_c72790 or bsol:FSW04_09560.
- H2O + beta-2,3,4,5,6-Pentachlorocyclohexanol ⇌ beta-2,3,5,6-Tetrachloro-1,4-cyclohexanediol + H+ + Cl- in the cytosol. beta-2,3,4,5,6-Pentachlorocyclohexanol halidohydrolase (EC 3.8.1.5), encoded by osg:BST96_14490 or ddr:Deide_15500 or mye:AB431_04420 or mshg:MSG_03236 or mir:OCQ_03130 or noz:DMB37_00515 or nno:NONO_c72790 or bsol:FSW04_09560.
- H2O + Chloroacetic acid ⇌ H+ + Cl- + Glycolate in the cytosol. Chloroacetic acid halidohydrolase (EC 3.8.1.2, 3.8.1.3), encoded by sbh:SBI_04223 or ntp:CRH09_22290 or phs:C2L64_40995 or cet:B8281_04215 or mff:MFFC18_14860 or mau:Micau_3067.
- Resorcin + NADPH + O2 + H+ → Hydroxyquinol + H2O + NADP in the cytosol. Resorcinol,NADPH:oxogen oxidoreductase (2-hydroxylating) (EC 1.14.13.219, 1.14.13.7), encoded by rop:ROP_42950.
- 2,4-D + O2 + 2-Oxoglutarate → CO2 + Succinate + Glyoxalate + 2,4-Dichlorophenol in the cytosol. rxn06912 (EC 1.14.11.-), encoded by svc:STVA_09950 or shum:STHU_13540.
- 2,4-Dichlorophenol + NADPH + O2 + H+ → 3,5-Dichlorocatechol + H2O + NADP in the cytosol. 2,4-dichlorophenol,NADPH:oxygen oxidoreductase(6-hydroxylating) (EC 1.14.13.20), encoded by rqi:C1M55_30810.
- 2 4-CPA + O2 → 2 Glyoxalate + 2 p-Chlorophenol in the cytosol. rxn03786 (EC 1.14.11.-), encoded by svc:STVA_09950 or shum:STHU_13540.
- p-Chlorophenol + NADPH + O2 + H+ → H2O + NADP + 4-Chlorocatechol in the cytosol. 4-Chlorophenol,Nadph:Oxygen Oxidoreductase (6-Hydroxylating) (EC 1.14.13.-, 1.14.13.20, 1.14.13.7), encoded by rqi:C1M55_30810.
- 4-Chlorocatechol + O2 → 5-Chloro-2-hydroxymuconic semialdehyde + H+ in the cytosol. rxn03706 (EC 1.13.11.2), encoded by svc:STVA_42970 or ntp:CRH09_07875 or reu:Reut_B5807 or des:DSOUD_3121.

Genes: stri:C7M71_003025, dpg:DESPIGER_0862, sls:SLINC_0524, nno:NONO_c01900, cmi:CMM_1520, nsr:NS506_07712, kbs:EPA93_10170, thc:TCCBUS3UF1_17280, iod:EJO50_03545, nah:F5544_16745, nno:NONO_c12770, actw:F7P10_19820, llu:AKJ09_01258, osg:BST96_14490, ddr:Deide_15500, mye:AB431_04420, mshg:MSG_03236, mir:OCQ_03130, noz:DMB37_00515, nno:NONO_c72790, bsol:FSW04_09560, svc:STVA_42970, ntp:CRH09_07875, reu:Reut_B5807, des:DSOUD_3121, rop:ROP_42950, sbh:SBI_04223, ntp:CRH09_22290, phs:C2L64_40995, cet:B8281_04215, mff:MFFC18_14860, mau:Micau_3067, rqi:C1M55_30810, svc:STVA_09950, shum:STHU_13540

Subsystem: Chlorocyclohexane and chlorobenzene degradation